Organism: Magnetofaba australis IT-1. Proteins placed by automatic annotation (unreviewed entries).

Sub-pathway: L-methionine from S-methyl-5-thio-alpha-D-ribose 1-phosphate
Step 1 of 6: S-methyl-5-thioribose-1-phosphate isomerase (EC 5.3.1.23). Genes: mtnA (MAIT1_02623, A0A1Y2K352)
  5-(methylsulfanyl)-alpha-D-ribose 1-phosphate = 5-(methylsulfanyl)-D-ribulose 1-phosphate [RHEA:19989]
  5-deoxy-alpha-D-ribose 1-phosphate = 5-deoxy-D-ribulose 1-phosphate [RHEA:61296]

Pathway: L-methionine biosynthesis via salvage pathway (amino-acid biosynthesis) in Magnetofaba australis IT-1.
